Inorganic Ion Transport and Metabolism in Pseudonocardia dioxanivorans CB1190
Subsystem of EMBL GEMs Pseudonocardia dioxanivorans CB1190, a genome-scale metabolic model of Pseudonocardia dioxanivorans CB1190. It holds 49 reactions and 33 genes.
The model file names no subsystems; reactions are grouped by the subsystem or pathway that their identifiers have in BiGG, VMH, KEGG or MetaCyc, so a group may be only a fragment of its pathway.

- Arsenate + 2 Reduced glutathione -> Arsenite + Oxidized glutathione + H2O in the cytosol. Arsenate reductase (EC 1.20.4.1), encoded by WP_049803278.1.
- H+ [cytosol] + 2 Chloride [periplasm] -> 2 Chloride [cytosol] + H+ [periplasm]. Chloride transport out via proton antiport (2:1) (periplasm), encoded by WP_013674192.1 or WP_013674409.1.
- Enterochelin + UDPglucose -> H+ + UDP + Enterobactin monoglycosylated in the cytosol. Glycosyl transferase, encoded by WP_013678172.1.
- UDPglucose + Enterobactin monoglycosylated -> H+ + UDP + Salmochelin-S4 in the cytosol. Glycosyl transferase, encoded by WP_013678172.1.
- Reduced FMN + Isethionic acid + O2 -> FMN + Glycolaldehyde + H+ + H2O + Sulfite in the cytosol. FMNH2-dependent monooxygenase (EC 1.14.14.5), encoded by WP_013676585.1.
- Reduced FMN + Methanesulfonate + O2 -> Formaldehyde + FMN + H+ + H2O + Sulfite in the cytosol. FMNH2-dependent monooxygenase (methanesulfonate) (EC 1.14.14.5), encoded by WP_013676585.1.
- Ethanesulfonate + Reduced FMN + O2 -> Acetaldehyde + FMN + H+ + H2O + Sulfite in the cytosol. FMNH2-dependent monooxygenase (ethanesulfonate), encoded by WP_013676585.1.
- Butanesulfonate + Reduced FMN + O2 -> Butanal + FMN + H+ + H2O + Sulfite in the cytosol. FMNH2-dependent monooxygenase (butanesulfonate) (EC 1.14.14.5), encoded by WP_013676585.1.
- Reduced FMN + O2 + Sulfoacetate -> FMN + Glyoxylate + H+ + H2O + Sulfite in the cytosol. FMNH2-dependent monooxygenase (sulfoacetate), encoded by WP_013676585.1.
- ATP [cytosol] + H2O [cytosol] + Fe2+ [periplasm] -> ADP [cytosol] + Fe2+ [cytosol] + H+ [cytosol] + Phosphate [cytosol]. Iron (II) transport via ABC system (periplasm), encoded by WP_013678262.1 or WP_083845425.1.
- Fe2+ [periplasm] + H+ [periplasm] -> Fe2+ [cytosol] + H+ [cytosol]. Iron (II) transport in via proton symport (periplasm), encoded by WP_041761164.1.
- Fe2+ [periplasm] -> Fe2+ [cytosol]. Iron (+2) transport in via permease (no H+), encoded by WP_013672275.1.
- ATP [cytosol] + H2O [cytosol] + Fe(III)hydroxamate [periplasm] -> ADP [cytosol] + Fe(III)hydroxamate [cytosol] + H+ [cytosol] + Phosphate [cytosol]. Ferric-dicitrate transport via ABC system (periplasm), no gene assigned.
- 2 Fe(III)hydroxamate + Reduced riboflavin -> 2 Fe2+ + 2 Fe(III)hydoxamate, unloaded + 2 H+ + Riboflavin in the cytosol. Fe(III)hydroxamate reductase, no gene assigned.
- Fe(III)hydoxamate, unloaded [cytosol] + H+ [periplasm] -> H+ [cytosol] + Fe(III)hydoxamate, unloaded [periplasm]. Fe(III)hydroxamate unloaded secretion, no gene assigned.
- Fe(III)hydoxamate, unloaded [periplasm] + H+ [periplasm] -> H+ [cytosol] + Fe(III)hydoxamate, unloaded [extracellular space]. Fe(III)hydroxamate unloaded secretion (extracellular), no gene assigned.
- Enterochelin [periplasm] + H+ [periplasm] -> H+ [cytosol] + Enterochelin [extracellular space]. Enterochelin transport (secretion periplasm), no gene assigned.
- 4 Fe2+ + 4 H+ + O2 -> 4 Fe3+ + 2 H2O in the periplasm. Ferroxidase (EC 1.16.3.1), encoded by WP_013677165.1.
- ATP [cytosol] + H2O [cytosol] + Hg2+ [cytosol] -> ADP [cytosol] + H+ [cytosol] + Phosphate [cytosol] + Hg2+ [periplasm]. Mercury (Hg+2) ABC transporter (periplasm), encoded by WP_013676448.1.
- ATP [cytosol] + H2O [cytosol] + Magnesium [periplasm] -> ADP [cytosol] + H+ [cytosol] + Magnesium [cytosol] + Phosphate [cytosol]. Magnesium (Mg+2) ABC transporter (ubtake, periplasm) (EC 3.6.3.2), encoded by WP_013676342.1 or WP_083845412.1 or WP_086002782.1.
- Sodium [cytosol] + 2 H+ [periplasm] -> 2 H+ [cytosol] + Sodium [periplasm]. Sodium proton antiporter (H:NA is 2) (periplasm), encoded by WP_013672627.1 or WP_013674857.1.
- Sodium [cytosol] + H+ [periplasm] -> H+ [cytosol] + Sodium [periplasm]. Sodium transport out via proton antiport (cytoplasm to periplasm), encoded by WP_013674949.1 or WP_013676104.1 or WP_013678175.1.
- Ammonium [periplasm] <-> Ammonium [cytosol]. Ammonia reversible transport (periplasm), spontaneous (no gene).
- H+ [periplasm] + Nitrite [periplasm] <-> H+ [cytosol] + Nitrite [cytosol]. Nitrite transport in via proton symport, reversible (periplasm), encoded by WP_013677213.1.
- O2 [periplasm] <-> O2 [cytosol]. O2 transport via diffusion (periplasm), spontaneous (no gene).
- H+ [periplasm] + Phosphate [periplasm] <-> H+ [cytosol] + Phosphate [cytosol]. Phosphate reversible transport via symport (periplasm), encoded by WP_013675040.1.
- ATP [cytosol] + H2O [cytosol] + Salmochelin-S4-Fe-III [periplasm] -> ADP [cytosol] + H+ [cytosol] + Phosphate [cytosol] + Salmochelin-S4-Fe-III [cytosol]. Salmochelin S4 Fe III transport via ABC system periplasm, no gene assigned.
- Reduced riboflavin + 2 Salmochelin-S4-Fe-III -> 2 Fe2+ + 2 H+ + Riboflavin + 2 Salmochelin-S4 in the cytosol. Salmochelin S4 Fe III reduction Fe III unloading, no gene assigned.
- H+ [periplasm] + Salmochelin-S4 [periplasm] -> H+ [cytosol] + Salmochelin-S4 [extracellular space]. Salmochelin S4 transport secretion periplasm, no gene assigned.
- ATP [cytosol] + Cadmium [cytosol] + H2O [cytosol] -> ADP [cytosol] + H+ [cytosol] + Phosphate [cytosol] + Cadmium [periplasm]. Cadmium (Cd+2) ABC transporter (periplasm) (EC 3.6.3.46), encoded by WP_013676448.1.
- Cadmium [periplasm] -> Cadmium [cytosol]. Cadmium (+2) transport in via permease (no H+), encoded by WP_013672275.1.
- Cadmium [cytosol] + H+ [periplasm] -> H+ [cytosol] + Cadmium [periplasm]. Cadmium (Cd+2) transport out via proton antiport (periplasm), encoded by WP_013677945.1.
- ATP [cytosol] + Co2+ [cytosol] + H2O [cytosol] -> ADP [cytosol] + H+ [cytosol] + Phosphate [cytosol] + Co2+ [periplasm]. Cobalt (Co+2) ABC transporter (periplasm), encoded by WP_013676448.1.
- Co2+ [periplasm] -> Co2+ [cytosol]. Cobalt transport in via permease (no H+), encoded by WP_013672275.1.
- Co2+ [cytosol] + H+ [periplasm] -> H+ [cytosol] + Co2+ [periplasm]. Cobalt (Co+2) transport out via proton antiport (periplasm), encoded by WP_013677945.1.
- ATP [cytosol] + Cu2+ [cytosol] + H2O [cytosol] -> ADP [cytosol] + H+ [cytosol] + Phosphate [cytosol] + Cu2+ [periplasm]. Copper (Cu+2) ABC transporter (periplasm) (EC 3.6.3.4), encoded by WP_013674361.1 or WP_013676448.1.
- Cu2+ [periplasm] -> Cu2+ [cytosol]. Copper transport in via permease (no H+), encoded by WP_013672275.1.
- H+ [periplasm] + Potassium [periplasm] -> H+ [cytosol] + Potassium [cytosol]. Potassium transport in via proton symport (periplasm), encoded by WP_013673292.1 or WP_013675185.1 or WP_013677883.1.
- Potassium [cytosol] + H+ [periplasm] -> H+ [cytosol] + Potassium [periplasm]. Potassium transport out via proton antiport (periplasm), encoded by WP_013673025.1 or WP_013676104.1 or WP_013678175.1.
- Mn2+ [cytosol] + H+ [periplasm] -> H+ [cytosol] + Mn2+ [periplasm]. Manganese (Mn+2) transport out via proton antiport (periplasm), encoded by WP_013677945.1.
- Mn2+ [periplasm] -> Mn2+ [cytosol]. Manganese transport in via permease (no H+), encoded by WP_013672275.1.
- ATP [cytosol] + H2O [cytosol] + Mn2+ [periplasm] -> ADP [cytosol] + H+ [cytosol] + Mn2+ [cytosol] + Phosphate [cytosol]. Manganese Mn2 transport via ABC system periplasm (EC 3.6.3.35), encoded by WP_013672415.1 and WP_013678087.1 and WP_049803791.1.
- ATP [cytosol] + H2O [cytosol] + Nickel [cytosol] -> ADP [cytosol] + H+ [cytosol] + Phosphate [cytosol] + Nickel [periplasm]. Nickle (Ni+2) ABC transporter (periplasm) (EC 3.6.3.24), encoded by WP_013676448.1.
- ATP [cytosol] + H2O [cytosol] + Nickel [periplasm] -> ADP [cytosol] + H+ [cytosol] + Nickel [cytosol] + Phosphate [cytosol]. Nickel transport via ABC system (uptake, periplasm) (EC 3.6.3.24), encoded by WP_013675461.1 and WP_013675463.1 and WP_013675464.1.
- Nickel [cytosol] + H+ [periplasm] -> H+ [cytosol] + Nickel [periplasm]. Nickle (Ni+2) transport out via proton antiport (periplasm), encoded by WP_013677945.1.
- ATP [cytosol] + H2O [cytosol] + Zinc [cytosol] -> ADP [cytosol] + H+ [cytosol] + Phosphate [cytosol] + Zinc [periplasm]. Zinc (Zn+2) ABC transporter, efflux (periplasm) (EC 3.6.3.5), encoded by WP_013676448.1.
- Zinc [periplasm] -> Zinc [cytosol]. Zinc transport in via permease (no H+), encoded by WP_013672275.1.
- Zinc [cytosol] + H+ [periplasm] -> H+ [cytosol] + Zinc [periplasm]. Zinc (Zn+2) transport out via proton antiport (periplasm), encoded by WP_013677945.1.
- ATP [cytosol] + H2O [cytosol] + Zinc [periplasm] -> ADP [cytosol] + H+ [cytosol] + Phosphate [cytosol] + Zinc [cytosol]. Zinc (Zn+2) transport via ABC system (periplasm) (EC 3.6.3.5), encoded by WP_013672415.1 and WP_013678087.1 and WP_049803791.1.